# Chloroalkane and chloroalkene degradation - Streptomyces griseus
KEGG pathway sgr00625
Organism: Streptomyces griseus (Prokaryotes > Bacteria > Actinomycetota > Streptomyces)
The steps and any description are KEGG's general ones. This genome's genes are matched to them by orthology.
Class: Metabolism > Xenobiotics biodegradation and metabolism

[Reactions]
Chloroacetaldehyde => Chloroacetic acid. Chloroacetaldehyde + NAD+ + H2O <=> Chloroacetic acid + NADH + H+ (R05286, EC 1.2.1.3). Catalysed by aldehyde dehydrogenase (NAD+): SGR_2630, SGR_4071, SGR_5177, SGR_5794, SGR_6067.
Chloroacetic acid => Glycolate. Chloroacetic acid + H2O <=> Glycolate + Hydrochloric acid (R05287, EC 3.8.1.2, 3.8.1.3). Catalysed by 2-haloacid dehalogenase: SGR_2516; haloacetate dehalogenase: SGR_6681.
trans-3-Chloro-2-propene-1-ol => trans-3-Chloroallyl aldehyde. trans-3-Chloro-2-propene-1-ol + NAD+ <=> trans-3-Chloroallyl aldehyde + NADH + H+ (R05233, EC 1.1.1.1). Catalysed by S-(hydroxymethyl)glutathione dehydrogenase / alcohol dehydrogenase: SGR_5208, SGR_5795; alcohol dehydrogenase, propanol-preferring: SGR_6657.
trans-3-Chloroallyl aldehyde => trans-3-Chloroacrylic acid. trans-3-Chloroallyl aldehyde + H2O <=> trans-3-Chloroacrylic acid + 2 H+ (R05237, EC 1.2.1.3). Catalysed by aldehyde dehydrogenase (NAD+): SGR_2630, SGR_4071, SGR_5177, SGR_5794, SGR_6067.
cis-3-Chloro-2-propene-1-ol => cis-3-Chloroallyl aldehyde. cis-3-Chloro-2-propene-1-ol + NAD+ <=> cis-3-Chloroallyl aldehyde + NADH + H+ (R05234, EC 1.1.1.1). Catalysed by S-(hydroxymethyl)glutathione dehydrogenase / alcohol dehydrogenase: SGR_5208, SGR_5795; alcohol dehydrogenase, propanol-preferring: SGR_6657.
cis-3-Chloroallyl aldehyde => cis-3-Chloroacrylic acid. cis-3-Chloroallyl aldehyde + H2O <=> cis-3-Chloroacrylic acid + 2 H+ (R05238, EC 1.2.1.3). Catalysed by aldehyde dehydrogenase (NAD+): SGR_2630, SGR_4071, SGR_5177, SGR_5794, SGR_6067.
